A KEGG organism pathway
Organism: Streptomyces luteireticuli (Prokaryotes > Bacteria > Actinomycetota > Streptomyces)
Derived from the reference map by orthology, which does not show that the pathway is active here.

## Reaction sequence 1
1) D-Fructose 6-phosphate <=> D-Mannose 6-phosphate. D-Mannose 6-phosphate <=> D-Fructose 6-phosphate (R00772, EC 5.3.1.8). Catalysed by mannose-6-phosphate isomerase: manA (AB8735_15950).
2) D-Mannose 6-phosphate <=> D-Mannose 1-phosphate (R01818, EC 5.4.2.8). Catalysed by phosphomannomutase: AB8735_15965, AB8735_23275; mannose-1-phosphate guanylyltransferase / phosphomannomutase: AB8735_07455.
3) D-Mannose 1-phosphate => GDP-mannose. GTP + D-Mannose 1-phosphate <=> Diphosphate + GDP-mannose (R00885, EC 2.7.7.13). Catalysed by mannose-1-phosphate guanylyltransferase: AB8735_15830, AB8735_16015; mannose-1-phosphate guanylyltransferase / phosphomannomutase: AB8735_07455.

## Further reactions
GDP-4-dehydro-6-deoxy-D-mannose => GDP-L-fucose. GDP-L-fucose + NADP+ <=> GDP-4-dehydro-6-deoxy-D-mannose + NADPH + H+ (R05692, EC 1.1.1.271). Catalysed by GDP-L-fucose synthase: AB8735_02265.
D-Fructose => D-Fructose 6-phosphate. ATP + D-Fructose <=> ADP + D-Fructose 6-phosphate (R00760, EC 2.7.1.4). Catalysed by fructokinase: AB8735_33475.
D-Fructose 6-phosphate => D-Fructose 1,6-bisphosphate. ATP + D-Fructose 6-phosphate <=> ADP + D-Fructose 1,6-bisphosphate (R00756, EC 2.7.1.11). Catalysed by ATP-dependent phosphofructokinase / diphosphate-dependent phosphofructokinase: AB8735_11170, AB8735_25885, AB8735_32620.
D-Fructose 1,6-bisphosphate => D-Fructose 6-phosphate. D-Fructose 1,6-bisphosphate + H2O <=> D-Fructose 6-phosphate + Orthophosphate (R00762, EC 3.1.3.11). Catalysed by fructose-1,6-bisphosphatase II: glpX (AB8735_23910).
D-Fructose 6-phosphate <=> D-Fructose 1,6-bisphosphate. Diphosphate + D-Fructose 6-phosphate <=> Orthophosphate + D-Fructose 1,6-bisphosphate (R00764, EC 2.7.1.90). Catalysed by ATP-dependent phosphofructokinase / diphosphate-dependent phosphofructokinase: AB8735_11170, AB8735_25885, AB8735_32620.
D-Fructose 1,6-bisphosphate <=> D-Glyceraldehyde 3-phosphate. D-Fructose 1,6-bisphosphate <=> Glycerone phosphate + D-Glyceraldehyde 3-phosphate (R01068, EC 4.1.2.13). Catalysed by fructose-bisphosphate aldolase, class II: fbaA (AB8735_18800), AB8735_21910.
D-Glyceraldehyde 3-phosphate <=> Glycerone phosphate (R01015, EC 5.3.1.1). Catalysed by triosephosphate isomerase (TIM): tpiA (AB8735_10425).
D-Fructose 1-phosphate <=> Glycerone phosphate + D-Glyceraldehyde (R02568, EC 4.1.2.13). Catalysed by fructose-bisphosphate aldolase, class II: fbaA, AB8735_21910.
D-Fructose 1-phosphate => D-Fructose 1,6-bisphosphate. ATP + D-Fructose 1-phosphate <=> ADP + D-Fructose 1,6-bisphosphate (R13203, EC 2.7.1.56). Catalysed by 1-phosphofructokinase: pfkB (AB8735_16805).
D-Fructose => D-Fructose 1-phosphate. Protein N(pi)-phospho-L-histidine + D-Fructose <=> Protein histidine + D-Fructose 1-phosphate (R03232, EC 2.7.1.202). Catalysed by fructose PTS system EIIBC or EIIC component: AB8735_16800.
D-Mannose => D-Mannose 6-phosphate. Protein N(pi)-phospho-L-histidine + D-Mannose <=> Protein histidine + D-Mannose 6-phosphate (R02630, EC 2.7.1.191). Catalysed by mannose PTS system EIIBCA component: AB8735_15940.
L-Fuculose 1-phosphate => (S)-Lactaldehyde + Glycerone phosphate. L-Fuculose 1-phosphate <=> Glycerone phosphate + (S)-Lactaldehyde (R02262, EC 4.1.2.17). Catalysed by L-fuculose-phosphate aldolase: AB8735_10050.
D-Allose 6-phosphate <=> D-Allulose 6-phosphate (R09030, EC 5.3.1.6). Catalysed by ribose 5-phosphate isomerase B: AB8735_14400.
D-Mannitol 1-phosphate <=> Mannitol. D-Mannitol 1-phosphate + H2O <=> Mannitol + Orthophosphate (R02167, EC 3.1.3.22). Catalysed by mannitol-1-/sugar-/sorbitol-6-phosphatase: AB8735_12770, AB8735_39390.

This pathway is Fructose and mannose metabolism - Streptomyces luteireticuli.
KEGG pathway slua00051
Class: Metabolism > Carbohydrate metabolism

## Modules complete in this genome
GDP-Man biosynthesis, Fru-6P => GDP-Man (M01000)
